EMBL GEMs Sphingomonas echinoides ATCC 14820: Nucleotides and nucleic acids
Organism: Sphingomonas echinoides ATCC 14820
3 reactions and 5 genes.
The model file names no subsystems; reactions are grouped by the subsystem or pathway that their identifiers have in BiGG, VMH, KEGG or MetaCyc, so a group may be only a fragment of its pathway.

1. Phosphoribosylformylglycinamidine synthase (PRFGS_1), EC 6.3.5.3
   ATP + N2-Formyl-N1-(5-phospho-D-ribosyl)glycinamide + L-Glutamine + H2O => ADP + 2-(Formamido)-N1-(5-phospho-D-ribosyl)acetamidine + L-Glutamate + 2 H+ + Phosphate  (cytosol)
   Genes: WP_010402627.1 and WP_010407912.1 and WP_010407914.1

2. Phosphoribosylaminoimidazole synthetase (PRAIS_1), EC 6.3.3.1
   ATP + 2-(Formamido)-N1-(5-phospho-D-ribosyl)acetamidine => ADP + 5-amino-1-(5-phospho-D-ribosyl)imidazole + H+ + Phosphate  (cytosol)
   Genes: WP_010402736.1

3. Uricase (URIC), EC 1.7.3.3
   2 H2O + O2 + Urate => Allantoin + CO2 + Hydrogen peroxide  (cytosol)
   Genes: WP_010408756.1

Genes: WP_010402736.1, WP_010402627.1, WP_010407912.1, WP_010407914.1, WP_010408756.1